Pathway: Xylene degradation - Mycolicibacter sinensis
KEGG pathway mjd00622
Organism: Mycolicibacter sinensis (Prokaryotes > Bacteria > Actinomycetota > Mycolicibacter)
The steps and any description are KEGG's general ones. This genome's genes are matched to them by orthology.
Class: Metabolism > Xenobiotics biodegradation and metabolism

## Reactions
  2-Hydroxy-2,4-pentadienoate => 4-Hydroxy-2-oxopentanoate. 2-Hydroxy-2,4-pentadienoate + H2O <=> 4-Hydroxy-2-oxopentanoate (R02601, EC 4.2.1.80). Catalysed by 2-keto-4-pentenoate hydratase: JDM601_3681.
  4-Hydroxy-2-oxopentanoate => Pyruvate + Acetaldehyde. Acetaldehyde + Pyruvate <=> 4-Hydroxy-2-oxopentanoate (R00750, EC 4.1.3.39). Catalysed by 4-hydroxy 2-oxovalerate aldolase: JDM601_3679.
  Acetaldehyde <=> Acetyl-CoA. Acetaldehyde + CoA + NAD+ <=> Acetyl-CoA + NADH + H+ (R00228, EC 1.2.1.10). Catalysed by acetaldehyde dehydrogenase: mhpF_1 (JDM601_3680).
